Pathway: Ether lipid metabolism - Streptomyces tubbatahanensis
KEGG pathway stub00565
Organism: Streptomyces tubbatahanensis (Prokaryotes > Bacteria > Actinomycetota > Streptomyces)
The steps and any description are KEGG's general ones. This genome's genes are matched to them by orthology.
Class: Metabolism > Lipid metabolism

Reactions:
- O-1-Alk-1-enyl-2-acyl-sn-glycero-3-phosphoethanolamine => 1-Alkenyl-2-acylglycerol. O-1-Alk-1-enyl-2-acyl-sn-glycero-3-phosphoethanolamine + H2O <=> 1-Alkenyl-2-acylglycerol + Ethanolamine phosphate (R07381, EC 3.1.4.3). Catalysed by phospholipase C: MMF93_24015, MMF93_27800.
- Acylglycerone phosphate => O-Alkylglycerone phosphate. Acylglycerone phosphate + Long-chain alcohol <=> O-Alkylglycerone phosphate + Long-chain acid anion (R04311, EC 2.5.1.26). Catalysed by alkyldihydroxyacetonephosphate synthase: MMF93_01365.
